Nucleotide excision repair - Paraglaciecola mesophila
KEGG pathway pmes03420
Organism: Paraglaciecola mesophila (Prokaryotes > Bacteria > other Gammaproteobacteria > Paraglaciecola)
Projected from a reference pathway through KEGG orthologs, so not all of it need apply to this organism.
Class: Genetic Information Processing > Replication and repair

## Genes
* FX988_00895: Transcription-repair-coupling factor [K03723; EC 5.6.2.4]
* FX988_02761: UvrABC system protein A [K03701]
* FX988_03951: UvrABC system protein B [K03702]
* FX988_00800: UvrABC system protein C [K03703]
* FX988_02413: DNA helicase II [K03657; EC 5.6.2.4]
* FX988_02608: DNA polymerase I [K02335; EC 2.7.7.7]
* FX988_00059: DNA ligase [K01972; EC 6.5.1.2]
